Iron-sulfur cluster biosynthesis in Pedobacter frigidisoli

Class: Cofactor biosynthesis. Proteins placed by automatic annotation (unreviewed entries).

Member: cysteine desulfurase (EC 2.8.1.7). Genes: iscS (EZ449_12465, A0A4R0NZB3)
  (sulfur carrier)-H + L-cysteine = (sulfur carrier)-SH + L-alanine [RHEA:43892]
